EMBL GEMs Methylophilus methylotrophus DSM 46235 ATCC 53528: Transport, Inner Membrane
Organism: Methylophilus methylotrophus DSM 46235 ATCC 53528
83 reactions and 24 genes.
The model file names no subsystems; reactions are grouped by the subsystem or pathway that their identifiers have in BiGG, VMH, KEGG or MetaCyc, so a group may be only a fragment of its pathway.

1. 1,2 diacylglycerol transport via flipping (periplasm to cytoplasm, n-C16:1)
   1,2-Diacyl-sn-glycerol (dihexadec-9-enoyl, n-C16:1) [periplasm] => 1,2-Diacyl-sn-glycerol (dihexadec-9-enoyl, n-C16:1) [cytosol]

2. 1,2 diacylglycerol transport via flipping (periplasm to cytoplasm, n-C18:1)
   1,2-Diacyl-sn-glycerol (dioctadec-11-enoyl, n-C18:1) [periplasm] => 1,2-Diacyl-sn-glycerol (dioctadec-11-enoyl, n-C18:1) [cytosol]

3. 2-Acyl-sn-glycero-3-phosphatidate (n-C12:0) transporter via facilitated diffusion (periplasm)
   2-dodecanoyl-sn-glycerol 3-phosphate [periplasm] => 2-dodecanoyl-sn-glycerol 3-phosphate [cytosol]
   Genes: WP_018987407.1

4. 2-Acyl-sn-glycero-3-phosphatidate (n-C14:0) transporter via facilitated diffusion (periplasm)
   2-tetradecanoyl-sn-glycerol 3-phosphate [periplasm] => 2-tetradecanoyl-sn-glycerol 3-phosphate [cytosol]
   Genes: WP_018987407.1

5. 2-Acyl-sn-glycero-3-phosphatidate (n-C14:1) transporter via facilitated diffusion (periplasm)
   2-tetradec-7-enoyl-sn-glycerol 3-phosphate [periplasm] => 2-tetradec-7-enoyl-sn-glycerol 3-phosphate [cytosol]
   Genes: WP_018987407.1

6. 2-Acyl-sn-glycero-3-phosphatidate (n-C16:0) transporter via facilitated diffusion (periplasm)
   2-hexadecanoyl-sn-glycerol 3-phosphate [periplasm] => 2-hexadecanoyl-sn-glycerol 3-phosphate [cytosol]
   Genes: WP_018987407.1

7. 2-Acyl-sn-glycero-3-phosphatidate (n-C16:1) transporter via facilitated diffusion (periplasm)
   2-hexadec-9-enoyl-sn-glycerol 3-phosphate [periplasm] => 2-hexadec-9-enoyl-sn-glycerol 3-phosphate [cytosol]
   Genes: WP_018987407.1

8. 2-Acyl-sn-glycero-3-phosphatidate (n-C18:0) transporter via facilitated diffusion (periplasm)
   2-octadecanoyl-sn-glycerol 3-phosphate [periplasm] => 2-octadecanoyl-sn-glycerol 3-phosphate [cytosol]
   Genes: WP_018987407.1

9. 2-Acyl-sn-glycero-3-phosphatidate (n-C18:1) transporter via facilitated diffusion (periplasm)
   2-octadec-11-enoyl-sn-glycerol 3-phosphate [periplasm] => 2-octadec-11-enoyl-sn-glycerol 3-phosphate [cytosol]
   Genes: WP_018987407.1

10. 2-Acyl-sn-glycero-3-phosphoethanolamine (n-C12:0) transporter via facilitated diffusion (periplasm)
   2-Acyl-sn-glycero-3-phosphoethanolamine (n-C12:0) [periplasm] => 2-Acyl-sn-glycero-3-phosphoethanolamine (n-C12:0) [cytosol]
   Genes: WP_018987407.1

11. 2-Acyl-sn-glycero-3-phosphoethanolamine (n-C14:0) transporter via facilitated diffusion (periplasm)
   2-Acyl-sn-glycero-3-phosphoethanolamine (n-C14:0) [periplasm] => 2-Acyl-sn-glycero-3-phosphoethanolamine (n-C14:0) [cytosol]
   Genes: WP_018987407.1

12. 2-Acyl-sn-glycero-3-phosphoethanolamine (n-C14:1) transporter via facilitated diffusion (periplasm)
   2-Acyl-sn-glycero-3-phosphoethanolamine (n-C14:1) [periplasm] => 2-Acyl-sn-glycero-3-phosphoethanolamine (n-C14:1) [cytosol]
   Genes: WP_018987407.1

13. 2-Acyl-sn-glycero-3-phosphoethanolamine (n-C16:0) transporter via facilitated diffusion (periplasm)
   2-Acyl-sn-glycero-3-phosphoethanolamine (n-C16:0) [periplasm] => 2-Acyl-sn-glycero-3-phosphoethanolamine (n-C16:0) [cytosol]
   Genes: WP_018987407.1

14. 2-Acyl-sn-glycero-3-phosphoethanolamine (n-C16:1) transporter via facilitated diffusion (periplasm)
   2-Acyl-sn-glycero-3-phosphoethanolamine (n-C16:1) [periplasm] => 2-Acyl-sn-glycero-3-phosphoethanolamine (n-C16:1) [cytosol]
   Genes: WP_018987407.1

15. 2-Acyl-sn-glycero-3-phosphoethanolamine (n-C18:0) transporter via facilitated diffusion (periplasm)
   2-Acyl-sn-glycero-3-phosphoethanolamine (n-C18:0) [periplasm] => 2-Acyl-sn-glycero-3-phosphoethanolamine (n-C18:0) [cytosol]
   Genes: WP_018987407.1

16. 2-Acyl-sn-glycero-3-phosphoethanolamine (n-C18:1) transporter via facilitated diffusion (periplasm)
   2-Acyl-sn-glycero-3-phosphoethanolamine (n-C18:1) [periplasm] => 2-Acyl-sn-glycero-3-phosphoethanolamine (n-C18:1) [cytosol]
   Genes: WP_018987407.1

17. 2-Acyl-sn-glycero-3-phosphoglycerol (n-C12:0) transporter via facilitated diffusion (periplasm)
   2-Acyl-sn-glycero-3-phosphoglycerol (n-C12:0) [periplasm] => 2-Acyl-sn-glycero-3-phosphoglycerol (n-C12:0) [cytosol]
   Genes: WP_018987407.1

18. 2-Acyl-sn-glycero-3-phosphoglycerol (n-C14:0) transporter via facilitated diffusion (periplasm)
   2-Acyl-sn-glycero-3-phosphoglycerol (n-C14:0) [periplasm] => 2-Acyl-sn-glycero-3-phosphoglycerol (n-C14:0) [cytosol]
   Genes: WP_018987407.1

19. 2-Acyl-sn-glycero-3-phosphoglycerol (n-C14:1) transporter via facilitated diffusion (periplasm)
   2-Acyl-sn-glycero-3-phosphoglycerol (n-C14:1) [periplasm] => 2-Acyl-sn-glycero-3-phosphoglycerol (n-C14:1) [cytosol]
   Genes: WP_018987407.1

20. 2-Acyl-sn-glycero-3-phosphoglycerol (n-C16:0) transporter via facilitated diffusion (periplasm)
   2-Acyl-sn-glycero-3-phosphoglycerol (n-C16:0) [periplasm] => 2-Acyl-sn-glycero-3-phosphoglycerol (n-C16:0) [cytosol]
   Genes: WP_018987407.1

21. 2-Acyl-sn-glycero-3-phosphoglycerol (n-C16:1) transporter via facilitated diffusion (periplasm)
   2-Acyl-sn-glycero-3-phosphoglycerol (n-C16:1) [periplasm] => 2-Acyl-sn-glycero-3-phosphoglycerol (n-C16:1) [cytosol]
   Genes: WP_018987407.1

22. 2-Acyl-sn-glycero-3-phosphoglycerol (n-C18:0) transporter via facilitated diffusion (periplasm)
   2-Acyl-sn-glycero-3-phosphoglycerol (n-C18:0) [periplasm] => 2-Acyl-sn-glycero-3-phosphoglycerol (n-C18:0) [cytosol]
   Genes: WP_018987407.1

23. 2-Acyl-sn-glycero-3-phosphoglycerol (n-C18:1) transporter via facilitated diffusion (periplasm)
   2-Acyl-sn-glycero-3-phosphoglycerol (n-C18:1) [periplasm] => 2-Acyl-sn-glycero-3-phosphoglycerol (n-C18:1) [cytosol]
   Genes: WP_018987407.1

24. D-alanyl-D-alanine (DalaDala) transport via ABC system (periplasm)
   ATP [cytosol] + H2O [cytosol] + D-Alanyl-D-alanine [periplasm] => ADP [cytosol] + D-Alanyl-D-alanine [cytosol] + H+ [cytosol] + Phosphate [cytosol]
   Genes: WP_018985453.1 and WP_018985750.1 and WP_033413102.1 and WP_081620775.1 and WP_081620794.1

25. Arsenite transporter via sodium antiport (periplasm)
   Arsenite [cytosol] + Sodium [periplasm] => Sodium [cytosol] + Arsenite [periplasm]
   Genes: WP_018987460.1

26. Calcium transport via ABC system (periplasm), EC 3.6.3.8
   ATP [cytosol] + H2O [cytosol] + Calcium [periplasm] => ADP [cytosol] + Calcium [cytosol] + H+ [cytosol] + Phosphate [cytosol]
   Genes: WP_018985577.1

27. L-Cysteinylglycine (Cys-Gly) transport via ABC system (periplasm)
   ATP [cytosol] + H2O [cytosol] + Cys-Gly [periplasm] => ADP [cytosol] + Cys-Gly [cytosol] + H+ [cytosol] + Phosphate [cytosol]
   Genes: WP_018985453.1 and WP_018985750.1 and WP_033413102.1 and WP_081620775.1 and WP_081620794.1

28. CO2 transporter via diffusion (periplasm)
   CO2 [periplasm] <=> CO2 [cytosol]
   Genes: none (spontaneous)

29. Chromate transport via ABC system (periplasm)
   ATP [cytosol] + H2O [cytosol] + Chromate [periplasm] => ADP [cytosol] + H+ [cytosol] + Phosphate [cytosol] + Chromate [cytosol]
   Genes: WP_018986580.1 and WP_018986587.1 and WP_018986588.1 and WP_018986589.1

30. D-alanine transport in via proton symport (periplasm)
   D-Alanine [periplasm] + H+ [periplasm] => D-Alanine [cytosol] + H+ [cytosol]

31. D-arabinose transport via proton symport (periplasm)
   H+ [periplasm] + D Arabinose [periplasm] => H+ [cytosol] + D Arabinose [cytosol]
   Genes: WP_018986742.1

32. Ethanol reversible transport via diffusion (periplasm)
   Ethanol [periplasm] <=> Ethanol [cytosol]
   Genes: none (spontaneous)

33. Iron (II) transport via ABC system (GTP) (periplasm)
   GTP [cytosol] + H2O [cytosol] + Fe2+ [periplasm] => Fe2+ [cytosol] + GDP [cytosol] + H+ [cytosol] + Phosphate [cytosol]
   Genes: WP_018986987.1

34. Iron (III) transport via ABC system (GTP) (periplasm)
   GTP [cytosol] + H2O [cytosol] + Fe3+ [periplasm] => Fe3+ [cytosol] + GDP [cytosol] + H+ [cytosol] + Phosphate [cytosol]
   Genes: WP_018986987.1

35. Enterochelin transport (secretion)
   Enterochelin [cytosol] + H+ [periplasm] => H+ [cytosol] + Enterochelin [periplasm]
   Genes: WP_018986877.1

36. L-glutamate transport via proton symport, reversible (periplasm)
   L-Glutamate [periplasm] + H+ [periplasm] <=> L-Glutamate [cytosol] + H+ [cytosol]

37. Glycerol-3-phosphate : phosphate antiporter (periplasm)
   Phosphate [cytosol] + Glycerol 3-phosphate [periplasm] => Glycerol 3-phosphate [cytosol] + Phosphate [periplasm]

38. Glycerol transport via channel (periplasm)
   Glycerol [cytosol] <=> Glycerol [periplasm]
   Genes: none (spontaneous)

39. Glutathione export via ABC system (cytoplasm to periplasm)
   ATP [cytosol] + Reduced glutathione [cytosol] + H2O [cytosol] => ADP [cytosol] + H+ [cytosol] + Phosphate [cytosol] + Reduced glutathione [periplasm]
   Genes: WP_018985113.1

40. H2O transport via diffusion (periplasm)
   H2O [periplasm] <=> H2O [cytosol]
   Genes: none (spontaneous)

41. Hydrogen transport diffusion (periplasm)
   H2 [periplasm] <=> H2 [cytosol]
   Genes: none (spontaneous)

42. KDO(2)-lipid IV A transport via ABC system (periplasm)
   ATP [cytosol] + H2O [cytosol] + KDO(2)-lipid IV(A) [cytosol] => ADP [cytosol] + H+ [cytosol] + Phosphate [cytosol] + KDO(2)-lipid IV(A) [periplasm]
   Genes: WP_018985886.1 or WP_081620833.1

43. Methanol reversible transport via diffusion (periplasm)
   Methanol [periplasm] <=> Methanol [cytosol]
   Genes: none (spontaneous)

44. Methanesulfonate transport via ABC system (periplasm)
   ATP [cytosol] + H2O [cytosol] + Methanesulfonate [periplasm] => ADP [cytosol] + H+ [cytosol] + Methanesulfonate [cytosol] + Phosphate [cytosol]

45. Ammonium transport out via K+ antiport (periplasm)
   Potassium [cytosol] + Ammonium [periplasm] => Ammonium [cytosol] + Potassium [periplasm]
   Genes: WP_018986388.1

46. Nitrate transport via ABC system (periplasm), EC 3.6.3.26
   ATP [cytosol] + H2O [cytosol] + Nitrate [periplasm] => ADP [cytosol] + H+ [cytosol] + Nitrate [cytosol] + Phosphate [cytosol]
   Genes: WP_018986413.1 and WP_018986415.1

47. Oxalate:Formate antiporter (periplasm)
   Formate [cytosol] + Oxalate [periplasm] <=> Oxalate [cytosol] + Formate [periplasm]

48. Phosphatidate transport via ABC system (n-C12:0, periplasm)
   ATP [cytosol] + H2O [cytosol] + 1,2-didodecanoyl-sn-glycerol 3-phosphate [cytosol] => ADP [cytosol] + H+ [cytosol] + Phosphate [cytosol] + 1,2-didodecanoyl-sn-glycerol 3-phosphate [periplasm]
   Genes: WP_018985886.1 or WP_081620833.1

49. Phosphatidate transport via ABC system (n-C14:0, periplasm)
   ATP [cytosol] + H2O [cytosol] + 1,2-ditetradecanoyl-sn-glycerol 3-phosphate [cytosol] => ADP [cytosol] + H+ [cytosol] + Phosphate [cytosol] + 1,2-ditetradecanoyl-sn-glycerol 3-phosphate [periplasm]
   Genes: WP_018985886.1 or WP_081620833.1

50. Phosphatidate transport via ABC system (n-C14:1, periplasm)
   ATP [cytosol] + H2O [cytosol] + 1,2-ditetradec-7-enoyl-sn-glycerol 3-phosphate [cytosol] => ADP [cytosol] + H+ [cytosol] + Phosphate [cytosol] + 1,2-ditetradec-7-enoyl-sn-glycerol 3-phosphate [periplasm]
   Genes: WP_018985886.1 or WP_081620833.1

51. Phosphatidate transport via ABC system (n-C16:0, periplasm)
   ATP [cytosol] + H2O [cytosol] + 1,2-dihexadecanoyl-sn-glycerol 3-phosphate [cytosol] => ADP [cytosol] + H+ [cytosol] + Phosphate [cytosol] + 1,2-dihexadecanoyl-sn-glycerol 3-phosphate [periplasm]
   Genes: WP_018985886.1 or WP_081620833.1

52. Phosphatidate transport via ABC system (n-C16:1, periplasm)
   ATP [cytosol] + H2O [cytosol] + 1,2-dihexadec-9-enoyl-sn-glycerol 3-phosphate [cytosol] => ADP [cytosol] + H+ [cytosol] + Phosphate [cytosol] + 1,2-dihexadec-9-enoyl-sn-glycerol 3-phosphate [periplasm]
   Genes: WP_018985886.1 or WP_081620833.1

53. Phosphatidate transport via ABC system (n-C18:0, periplasm)
   ATP [cytosol] + H2O [cytosol] + 1,2-dioctadecanoyl-sn-glycerol 3-phosphate [cytosol] => ADP [cytosol] + H+ [cytosol] + Phosphate [cytosol] + 1,2-dioctadecanoyl-sn-glycerol 3-phosphate [periplasm]
   Genes: WP_018985886.1 or WP_081620833.1

54. Phosphatidate transport via ABC system (n-C18:1, periplasm)
   ATP [cytosol] + H2O [cytosol] + 1,2-dioctadec-11-enoyl-sn-glycerol 3-phosphate [cytosol] => ADP [cytosol] + H+ [cytosol] + Phosphate [cytosol] + 1,2-dioctadec-11-enoyl-sn-glycerol 3-phosphate [periplasm]
   Genes: WP_018985886.1 or WP_081620833.1

55. Phosphatidylethanolamine transport via ABC system (n-C12:0, periplasm)
   ATP [cytosol] + H2O [cytosol] + Phosphatidylethanolamine (didodecanoyl, n-C12:0) [cytosol] => ADP [cytosol] + H+ [cytosol] + Phosphate [cytosol] + Phosphatidylethanolamine (didodecanoyl, n-C12:0) [periplasm]
   Genes: WP_018985886.1 or WP_081620833.1

56. Phosphatidylethanolamine transport via ABC system (n-C14:0, periplasm)
   ATP [cytosol] + H2O [cytosol] + Phosphatidylethanolamine (ditetradecanoyl, n-C14:0) [cytosol] => ADP [cytosol] + H+ [cytosol] + Phosphate [cytosol] + Phosphatidylethanolamine (ditetradecanoyl, n-C14:0) [periplasm]
   Genes: WP_018985886.1 or WP_081620833.1

57. Phosphatidylethanolamine transport via ABC system (n-C14:1, periplasm)
   ATP [cytosol] + H2O [cytosol] + Phosphatidylethanolamine (ditetradec-7-enoyl, n-C14:1) [cytosol] => ADP [cytosol] + H+ [cytosol] + Phosphate [cytosol] + Phosphatidylethanolamine (ditetradec-7-enoyl, n-C14:1) [periplasm]
   Genes: WP_018985886.1 or WP_081620833.1

58. Phosphatidylethanolamine transport via ABC system (n-C16:0, periplasm)
   ATP [cytosol] + H2O [cytosol] + Phosphatidylethanolamine (dihexadecanoyl, n-C16:0) [cytosol] => ADP [cytosol] + H+ [cytosol] + Phosphate [cytosol] + Phosphatidylethanolamine (dihexadecanoyl, n-C16:0) [periplasm]
   Genes: WP_018985886.1 or WP_081620833.1

59. Phosphatidylethanolamine transport via ABC system (n-C16:1, periplasm)
   ATP [cytosol] + H2O [cytosol] + Phosphatidylethanolamine (dihexadec-9enoyl, n-C16:1) [cytosol] => ADP [cytosol] + H+ [cytosol] + Phosphate [cytosol] + Phosphatidylethanolamine (dihexadec-9enoyl, n-C16:1) [periplasm]
   Genes: WP_018985886.1 or WP_081620833.1

60. Phosphatidylethanolamine transport via ABC system (n-C18:0, periplasm)
   ATP [cytosol] + H2O [cytosol] + Phosphatidylethanolamine (dioctadecanoyl, n-C18:0) [cytosol] => ADP [cytosol] + H+ [cytosol] + Phosphate [cytosol] + Phosphatidylethanolamine (dioctadecanoyl, n-C18:0) [periplasm]
   Genes: WP_018985886.1 or WP_081620833.1

61. Phosphatidylethanolamine transport via ABC system (n-C18:1, periplasm)
   ATP [cytosol] + H2O [cytosol] + Phosphatidylethanolamine (dioctadec-11-enoyl, n-C18:1) [cytosol] => ADP [cytosol] + H+ [cytosol] + Phosphate [cytosol] + Phosphatidylethanolamine (dioctadec-11-enoyl, n-C18:1) [periplasm]
   Genes: WP_018985886.1 or WP_081620833.1

62. Phosphatidylglycerol transport via ABC system (n-C12:0, periplasm)
   ATP [cytosol] + H2O [cytosol] + Phosphatidylglycerol (didodecanoyl, n-C12:0) [cytosol] => ADP [cytosol] + H+ [cytosol] + Phosphate [cytosol] + Phosphatidylglycerol (didodecanoyl, n-C12:0) [periplasm]
   Genes: WP_018985886.1 or WP_081620833.1

63. Phosphatidylglycerol transport via ABC system (n-C14:0, periplasm)
   ATP [cytosol] + H2O [cytosol] + Phosphatidylglycerol (ditetradecanoyl, n-C14:0) [cytosol] => ADP [cytosol] + H+ [cytosol] + Phosphate [cytosol] + Phosphatidylglycerol (ditetradecanoyl, n-C14:0) [periplasm]
   Genes: WP_018985886.1 or WP_081620833.1

64. Phosphatidylglycerol transport via ABC system (n-C14:1, periplasm)
   ATP [cytosol] + H2O [cytosol] + Phosphatidylglycerol (ditetradec-7-enoyl, n-C14:1) [cytosol] => ADP [cytosol] + H+ [cytosol] + Phosphate [cytosol] + Phosphatidylglycerol (ditetradec-7-enoyl, n-C14:1) [periplasm]
   Genes: WP_018985886.1 or WP_081620833.1

65. Phosphatidylglycerol transport via ABC system (n-C16:0, periplasm)
   ATP [cytosol] + H2O [cytosol] + Phosphatidylglycerol (dihexadecanoyl, n-C16:0) [cytosol] => ADP [cytosol] + H+ [cytosol] + Phosphate [cytosol] + Phosphatidylglycerol (dihexadecanoyl, n-C16:0) [periplasm]
   Genes: WP_018985886.1 or WP_081620833.1

66. Phosphatidylglycerol transport via ABC system (n-C16:1, periplasm)
   ATP [cytosol] + H2O [cytosol] + Phosphatidylglycerol (dihexadec-9-enoyl, n-C16:1) [cytosol] => ADP [cytosol] + H+ [cytosol] + Phosphate [cytosol] + Phosphatidylglycerol (dihexadec-9-enoyl, n-C16:1) [periplasm]
   Genes: WP_018985886.1 or WP_081620833.1

67. Phosphatidylglycerol transport via ABC system (n-C18:0, periplasm)
   ATP [cytosol] + H2O [cytosol] + Phosphatidylglycerol (dioctadecanoyl, n-C18:0) [cytosol] => ADP [cytosol] + H+ [cytosol] + Phosphate [cytosol] + Phosphatidylglycerol (dioctadecanoyl, n-C18:0) [periplasm]
   Genes: WP_018985886.1 or WP_081620833.1

68. Phosphatidylglycerol transport via ABC system (n-C18:1, periplasm)
   ATP [cytosol] + H2O [cytosol] + Phosphatidylglycerol (dioctadec-11-enoyl, n-C18:1) [cytosol] => ADP [cytosol] + H+ [cytosol] + Phosphate [cytosol] + Phosphatidylglycerol (dioctadec-11-enoyl, n-C18:1) [periplasm]
   Genes: WP_018985886.1 or WP_081620833.1

69. Phosphatidylglycerophosphate transport via ABC system (n-C12:0, periplasm)
   ATP [cytosol] + H2O [cytosol] + Phosphatidylglycerophosphate (didodecanoyl, n-C12:0) [cytosol] => ADP [cytosol] + H+ [cytosol] + Phosphate [cytosol] + Phosphatidylglycerophosphate (didodecanoyl, n-C12:0) [periplasm]
   Genes: WP_018985886.1 or WP_081620833.1

70. Phosphatidylglycerophosphate transport via ABC system (n-C14:0, periplasm)
   ATP [cytosol] + H2O [cytosol] + Phosphatidylglycerophosphate (ditetradecanoyl, n-C14:0) [cytosol] => ADP [cytosol] + H+ [cytosol] + Phosphate [cytosol] + Phosphatidylglycerophosphate (ditetradecanoyl, n-C14:0) [periplasm]
   Genes: WP_018985886.1 or WP_081620833.1

71. Phosphatidylglycerophosphate transport via ABC system (n-C14:1, periplasm)
   ATP [cytosol] + H2O [cytosol] + Phosphatidylglycerophosphate (ditetradec-7-enoyl, n-C14:1) [cytosol] => ADP [cytosol] + H+ [cytosol] + Phosphate [cytosol] + Phosphatidylglycerophosphate (ditetradec-7-enoyl, n-C14:1) [periplasm]
   Genes: WP_018985886.1 or WP_081620833.1

72. Phosphatidylglycerophosphate transport via ABC system (n-C16:0, periplasm)
   ATP [cytosol] + H2O [cytosol] + Phosphatidylglycerophosphate (dihexadecanoyl, n-C16:0) [cytosol] => ADP [cytosol] + H+ [cytosol] + Phosphate [cytosol] + Phosphatidylglycerophosphate (dihexadecanoyl, n-C16:0) [periplasm]
   Genes: WP_018985886.1 or WP_081620833.1

73. Phosphatidylglycerophosphate transport via ABC system (n-C16:1, periplasm)
   ATP [cytosol] + H2O [cytosol] + Phosphatidylglycerophosphate (dihexadec-9-enoyl, n-C16:1) [cytosol] => ADP [cytosol] + H+ [cytosol] + Phosphate [cytosol] + Phosphatidylglycerophosphate (dihexadec-9-enoyl, n-C16:1) [periplasm]
   Genes: WP_018985886.1 or WP_081620833.1

74. Phosphatidylglycerophosphate transport via ABC system (n-C18:0, periplasm)
   ATP [cytosol] + H2O [cytosol] + Phosphatidylglycerophosphate (dioctadecanoyl, n-C18:0) [cytosol] => ADP [cytosol] + H+ [cytosol] + Phosphate [cytosol] + Phosphatidylglycerophosphate (dioctadecanoyl, n-C18:0) [periplasm]
   Genes: WP_018985886.1 or WP_081620833.1

75. Phosphatidylglycerophosphate transport via ABC system (n-C18:1, periplasm)
   ATP [cytosol] + H2O [cytosol] + Phosphatidylglycerophosphate (dioctadec-11-enoyl, n-C18:1) [cytosol] => ADP [cytosol] + H+ [cytosol] + Phosphate [cytosol] + Phosphatidylglycerophosphate (dioctadec-11-enoyl, n-C18:1) [periplasm]
   Genes: WP_018985886.1 or WP_081620833.1

76. Inorganic diphosphatase (one proton translocation) (periplasm), EC 3.6.1.1
   H2O [cytosol] + Diphosphate [cytosol] => 2 Phosphate [cytosol] + H+ [periplasm]
   Genes: WP_026295353.1

77. Na+/Propionate symporter (periplasm)
   Sodium [periplasm] + Propionate (n-C3:0) [periplasm] => Sodium [cytosol] + Propionate (n-C3:0) [cytosol]

78. L-Prolinylglycine (Pro-Gly) transport via ABC system (periplasm)
   ATP [cytosol] + H2O [cytosol] + L-Prolinylglycine [periplasm] => ADP [cytosol] + H+ [cytosol] + Phosphate [cytosol] + L-Prolinylglycine [cytosol]
   Genes: WP_018985453.1 and WP_018985750.1 and WP_033413102.1 and WP_081620775.1 and WP_081620794.1

79. Salmochelin S4 transport via ABC system periplasm
   ATP [cytosol] + H2O [cytosol] + Salmochelin-S4 [cytosol] => ADP [cytosol] + H+ [cytosol] + Phosphate [cytosol] + Salmochelin-S4 [periplasm]
   Genes: WP_018987294.1

80. Sulfite transport via ABC system (periplasm)
   ATP [cytosol] + H2O [cytosol] + Sulfite [periplasm] => ADP [cytosol] + H+ [cytosol] + Phosphate [cytosol] + Sulfite [cytosol]
   Genes: WP_018986580.1 and WP_018986587.1 and WP_018986588.1 and WP_018986589.1

81. Taurine transport via ABC system (periplasm), EC 3.6.3.36
   ATP [cytosol] + H2O [cytosol] + Taurine [periplasm] => ADP [cytosol] + H+ [cytosol] + Phosphate [cytosol] + Taurine [cytosol]

82. Arsenate reversible transport via symport (periplasm)
   H+ [periplasm] + Arsenate [periplasm] <=> Arsenate [cytosol] + H+ [cytosol]
   Genes: WP_018985676.1

83. Arsenate transporter via sodium antiport (periplasm)
   Arsenate [cytosol] + Sodium [periplasm] => Sodium [cytosol] + Arsenate [periplasm]
   Genes: WP_018987460.1

Genes: WP_018987407.1, WP_018985453.1, WP_018985750.1, WP_033413102.1, WP_081620775.1, WP_081620794.1, WP_018987460.1, WP_018985676.1, WP_018985577.1, WP_018986580.1, WP_018986587.1, WP_018986588.1, WP_018986589.1, WP_018986742.1, WP_018986987.1, WP_018986877.1, WP_018985113.1, WP_018985886.1, WP_081620833.1, WP_018986388.1, WP_018986413.1, WP_018986415.1, WP_026295353.1, WP_018987294.1